Dimethylallyl diphosphate biosynthesis in Acetobacter pasteurianus

Class: Isoprenoid biosynthesis. Proteins placed by automatic annotation (unreviewed entries).

Sub-pathway: dimethylallyl diphosphate from (2E)-4-hydroxy-3-methylbutenyl diphosphate
Step 1 of 1: 4-hydroxy-3-methylbut-2-enyl diphosphate reductase (EC 1.17.7.4). Genes: ispH (APE01nite_22660, A0A4Y3TYD2)
  dimethylallyl diphosphate + 2 oxidized [2Fe-2S]-[ferredoxin] + H2O = (2E)-4-hydroxy-3-methylbut-2-enyl diphosphate + 2 reduced [2Fe-2S]-[ferredoxin] + 2 H(+) [RHEA:24825]
  isopentenyl diphosphate + 2 oxidized [2Fe-2S]-[ferredoxin] + H2O = (2E)-4-hydroxy-3-methylbut-2-enyl diphosphate + 2 reduced [2Fe-2S]-[ferredoxin] + 2 H(+) [RHEA:24488]
